Platelet degranulation

Organism: Dictyostelium discoideum
Source: Reactome R-DDI-114608; GO: platelet degranulation (GO:0002576)

Inferred computationally, by protein orthology, from the curated human pathway; names of forms and residue numbers follow that pathway's proteins.

References, PMID: 23805129, 14630798

Parent pathway: Response to elevated platelet cytosolic Ca2+

Steps (the source gives no order):

1. Release of platelet cytosolic components
Equation: Platelet releasate cytosolic proteins [cytosol] -> Platelet releasate cytosolic proteins [extracellular region]
Where:
  Platelet releasate cytosolic proteins = any of Homologues of TUBA4A, Homologues of PLEK, fip-2, aip1, SOD1 (sodA), BRPF3 (DDB_G0283859), Homologues of ACTB, HABP4 (DDB_G0288133), talB, sec1(1-593), Homologues of ANXA5, Homologues of TAGLN2
  Homologues of TUBA4A = any of TUBA4A, TUBA4A (DDB_G0281889)
  Homologues of PLEK = any of PLEK (DDB_G0282287), PLEK (DDB_G0276317)
  Homologues of ACTB = any of act18, act3, act9 (act1), act10, act28, act27, act25, act24, act33, fia, act22, act17, act26, act31, act23
  Homologues of ANXA5 = any of nxnA(2-320), nxnB(2-320)
  Homologues of TAGLN2 = any of TAGLN2 (DDB_G0282859), TAGLN2 (DDB_G0267974)
References, PMID: 14630798

2. Surface deployment of platelet alpha granule membrane components
Equation: Platelet alpha granule membrane components that are released on degranulation [platelet alpha granule membrane] -> Platelet alpha granule membrane components that are released on degranulation [plasma membrane]
Where:
  Platelet alpha granule membrane components that are released on degranulation = any of Homologues of CD36, SYTL4 (DDB_G0282977)
  Homologues of CD36 = any of lmpC(2-472), lmpB, lmpA
References, PMID: 8467233

3. ABCC4 accumulation of dense granule contents
Equation: H2O [cytosol] + ATP [cytosol] + ADP [cytosol] -> Pi [cytosol] + ADP [platelet dense granule lumen] + H+ [cytosol]
Enzyme or catalyst: ABCC4 (abcC5) [platelet dense granule membrane], ABC-type transporter activity
References, PMID: 15297306, 18353444

4. Exocytosis of platelet dense granule content
Equation: Platelet dense granule content [platelet dense granule lumen] -> Platelet dense granule content [extracellular region]
Where:
  Platelet dense granule content = any of ADP, ATP, Ca2+, GDP, GTP, Mg2+, Pi, PPi, 5HT, Homologues of LGALS3BP, Homologues of CTSW, polyP
  5HT = serotonin(1+)
  Homologues of LGALS3BP = any of triA, LGALS3BP (DDB_G0272218)
  Homologues of CTSW = any of cprA(128-376), CTSW (DDB_G0291191), CTSW (DDB_G0274385)
  polyP = polyphosphate
References, PMID: 1435334, 4132863, 19073150, 4809565, 4426930

5. Exocytosis of platelet alpha granule contents
Equation: Platelet alpha granule contents [platelet alpha granule lumen] -> Platelet alpha granule contents [extracellular region]
Where:
  Platelet alpha granule contents = any of sadA(32-2477), Alpha actinins, SRGN (DDB_G0269600), ALDOA (fba), PCYOX1L (DDB_G0287201), gtpbp1, OLA1 (DDB_G0268758), cyri, MAGED2 (DDB_G0284679), TOR4A (DDB_G0268156), vti1A
  Alpha actinins = any of Homologues of ACTN1, ACTN2 (abpA), Homologues of ACTN4
  Homologues of ACTN1 = any of abpD(1-892), ACTN1 (abpA)
  Homologues of ACTN4 = any of abpD(1-911), ACTN4 (abpA)
References, PMID: 3457014, 23640497, 2752154, 7306699, 47244, 6457647, 8467233, 2110384, 2531289, 9684805, 6459901, 6338048, 1737102, 17962514, 5084810, 444675, 5789664, 287022, 6414553, 3965505, 6946465, 6603475, 59727, 8514871, 14630798, 501196, 15790929

6. Surface deployment of platelet dense granule membrane components
Equation: RAB27B (DDB_G0294577) [platelet dense granule membrane] -> RAB27B (DDB_G0294577) [plasma membrane]
References, PMID: 8743190, 1377048, 1435334

7. Exocytosis of Proactivator polypeptide
Equation: PSAP,CHID1 [lysosomal lumen] -> PSAP,CHID1 [extracellular region]
Where:
  PSAP,CHID1 = any of PSAP(60-142) (DDB_G0268890), CHID1
References, PMID: 14630798

Participating genes (55): DDB_G0267974, DDB_G0268156, DDB_G0268758, DDB_G0268890, DDB_G0269600, DDB_G0272218, DDB_G0274385, DDB_G0276317, DDB_G0281889, DDB_G0282287, DDB_G0282859, DDB_G0282977, DDB_G0283859, DDB_G0284679, DDB_G0287201, DDB_G0288133, DDB_G0291191, DDB_G0294577, abcC5, abpA, abpD, act1, act10, act17, act18, act22, act23, act24, act25, act26, act27, act28, act3, act31, act33, aip1, chid1, cprA, cyri, fba, fia, fip-2, gtpbp1, lmpA, lmpB, lmpC, nxnA, nxnB, sadA, sec1, sodA, talB, triA, tubA, vti1A